Valine, leucine and isoleucine biosynthesis - Acinetobacter equi
KEGG pathway aei00290
Organism: Acinetobacter equi (Prokaryotes > Bacteria > other Gammaproteobacteria > Acinetobacter)
Projected from a reference pathway through KEGG orthologs, so not all of it need apply to this organism.
Only part of this genome's gene assignments is listed here.
Class: Metabolism > Amino acid metabolism

Valine/isoleucine biosynthesis, pyruvate => valine / 2-oxobutanoate => isoleucine (module M00019, complete in this genome):
Step 1: Pyruvate => (S)-2-Acetolactate. (S)-2-Acetolactate + CO2 <=> 2 Pyruvate (R00226, EC 2.2.1.6). Catalysed by acetolactate synthase I/II/III large subunit: AOY20_01535; acetolactate synthase I/III small subunit: AOY20_01530.
Step 2: (S)-2-Acetolactate <=> 3-Hydroxy-3-methyl-2-oxobutanoic acid (R05071, EC 1.1.1.86). Catalysed by ketol-acid reductoisomerase: AOY20_01525.
Step 3: 3-Hydroxy-3-methyl-2-oxobutanoic acid <=> (R)-2,3-Dihydroxy-3-methylbutanoate. (R)-2,3-Dihydroxy-3-methylbutanoate + NADP+ <=> 3-Hydroxy-3-methyl-2-oxobutanoic acid + NADPH + H+ (R04440, EC 1.1.1.86). Catalysed by ketol-acid reductoisomerase: AOY20_01525.
* Alternative to steps 2-3: (S)-2-Acetolactate => (R)-2,3-Dihydroxy-3-methylbutanoate. (R)-2,3-Dihydroxy-3-methylbutanoate + NADP+ <=> (S)-2-Acetolactate + NADPH + H+ (R04439, EC 1.1.1.86). Catalysed by ketol-acid reductoisomerase: AOY20_01525.
Step 4: (R)-2,3-Dihydroxy-3-methylbutanoate => 3-Methyl-2-oxobutanoic acid. (R)-2,3-Dihydroxy-3-methylbutanoate <=> 3-Methyl-2-oxobutanoic acid + H2O (R04441, EC 4.2.1.9). Catalysed by dihydroxy-acid dehydratase: AOY20_03830.
Step 5: 3-Methyl-2-oxobutanoic acid => L-Valine. L-Valine + 2-Oxoglutarate <=> 3-Methyl-2-oxobutanoic acid + L-Glutamate (R01214, EC 2.6.1.42). Catalysed by branched-chain amino acid aminotransferase: AOY20_06445.
Step 6: New starting compound: 2-Oxobutanoate => (S)-2-Aceto-2-hydroxybutanoate. Pyruvate + 2-Oxobutanoate <=> (S)-2-Aceto-2-hydroxybutanoate + CO2 (R08648, EC 2.2.1.6). Catalysed by acetolactate synthase I/II/III large subunit: AOY20_01535; acetolactate synthase I/III small subunit: AOY20_01530.
Step 7: (S)-2-Aceto-2-hydroxybutanoate <=> (R)-3-Hydroxy-3-methyl-2-oxopentanoate (R05069, EC 1.1.1.86). Catalysed by ketol-acid reductoisomerase: AOY20_01525.
Step 8: (R)-3-Hydroxy-3-methyl-2-oxopentanoate <=> (R)-2,3-Dihydroxy-3-methylpentanoate. (R)-2,3-Dihydroxy-3-methylpentanoate + NADP+ <=> (R)-3-Hydroxy-3-methyl-2-oxopentanoate + NADPH + H+ (R05068, EC 1.1.1.86). Catalysed by ketol-acid reductoisomerase: AOY20_01525.
Step 9: (R)-2,3-Dihydroxy-3-methylpentanoate => (S)-3-Methyl-2-oxopentanoic acid. (R)-2,3-Dihydroxy-3-methylpentanoate <=> (S)-3-Methyl-2-oxopentanoic acid + H2O (R05070, EC 4.2.1.9). Catalysed by dihydroxy-acid dehydratase: AOY20_03830.
Step 10: (S)-3-Methyl-2-oxopentanoic acid => L-Isoleucine. L-Isoleucine + 2-Oxoglutarate <=> (S)-3-Methyl-2-oxopentanoic acid + L-Glutamate (R02199, EC 2.6.1.42). Catalysed by branched-chain amino acid aminotransferase: AOY20_06445.

Leucine biosynthesis, 2-oxoisovalerate => 2-oxoisocaproate (module M00432, complete in this genome):
Step 1: 3-Methyl-2-oxobutanoic acid + Acetyl-CoA => alpha-Isopropylmalate. alpha-Isopropylmalate + CoA <=> Acetyl-CoA + 3-Methyl-2-oxobutanoic acid + H2O (R01213, EC 2.3.3.13). Catalysed by 2-isopropylmalate synthase: AOY20_01780.
Step 2: alpha-Isopropylmalate <=> (2R,3S)-3-Isopropylmalate. alpha-Isopropylmalate <=> 2-Isopropylmaleate + H2O (R03968, EC 4.2.1.33). Catalysed by 3-isopropylmalate/(R)-2-methylmalate dehydratase large subunit: AOY20_05770; 3-isopropylmalate/(R)-2-methylmalate dehydratase small subunit: AOY20_05775. Then: (2R,3S)-3-Isopropylmalate <=> 2-Isopropylmaleate + H2O (R04001, EC 4.2.1.33). Catalysed by 3-isopropylmalate/(R)-2-methylmalate dehydratase large subunit: AOY20_05770; 3-isopropylmalate/(R)-2-methylmalate dehydratase small subunit: AOY20_05775.
Step 3: (2R,3S)-3-Isopropylmalate => 4-Methyl-2-oxopentanoate. (2R,3S)-3-Isopropylmalate + NAD+ <=> (2S)-2-Isopropyl-3-oxosuccinate + NADH + H+ (R04426, EC 1.1.1.85). Catalysed by 3-isopropylmalate dehydrogenase: AOY20_05785. Then: 4-Methyl-2-oxopentanoate + CO2 <=> (2S)-2-Isopropyl-3-oxosuccinate (R01652). Non-enzymatic.

Isoleucine biosynthesis, pyruvate => 2-oxobutanoate (module M00535, partly present):
Step 1: Pyruvate => (R)-2-Methylmalate. Reaction R07399.
Step 2: (R)-2-Methylmalate => 2-Methylmaleate. (R)-2-Methylmalate <=> 2-Methylmaleate + H2O (R03896, EC 4.2.1.35). Catalysed by 3-isopropylmalate/(R)-2-methylmalate dehydratase large subunit: AOY20_05770; 3-isopropylmalate/(R)-2-methylmalate dehydratase small subunit: AOY20_05775.
Step 3: 2-Methylmaleate => D-erythro-3-Methylmalate. 2-Methylmaleate + H2O <=> D-erythro-3-Methylmalate (R03898, EC 4.2.1.35). Catalysed by 3-isopropylmalate/(R)-2-methylmalate dehydratase large subunit: AOY20_05770; 3-isopropylmalate/(R)-2-methylmalate dehydratase small subunit: AOY20_05775.
Step 4: D-erythro-3-Methylmalate => 2-Oxobutanoate. 2-Oxobutanoate + CO2 + NADH + H+ <=> D-erythro-3-Methylmalate + NAD+ (R00994, EC 1.1.1.85). Catalysed by 3-isopropylmalate dehydrogenase: AOY20_05785.

Further reactions:
* L-Threonine => 2-Oxobutanoate. L-Threonine <=> 2-Oxobutanoate + Ammonia (R00996, EC 4.3.1.19). Catalysed by threonine dehydratase: AOY20_11635.
* 3-Methyl-2-oxobutanoic acid <=> L-Valine. L-Valine + Pyruvate <=> 3-Methyl-2-oxobutanoic acid + L-Alanine (R01215, EC 2.6.1.66). Catalysed by alanine-synthesizing transaminase: AOY20_12590.
* L-Leucine <=> 4-Methyl-2-oxopentanoate. L-Leucine + 2-Oxoglutarate <=> 4-Methyl-2-oxopentanoate + L-Glutamate (R01090, EC 2.6.1.42). Catalysed by branched-chain amino acid aminotransferase: AOY20_06445.

Modules complete in this genome:
* Valine/isoleucine biosynthesis, pyruvate => valine / 2-oxobutanoate => isoleucine (M00019)
* Isoleucine biosynthesis, threonine => 2-oxobutanoate => isoleucine (M00570)
* Leucine biosynthesis, 2-oxoisovalerate => 2-oxoisocaproate (M00432)
